A KEGG organism pathway
Organism: Ponticoccus alexandrii (Prokaryotes > Bacteria > Alphaproteobacteria > Ponticoccus)
Projected from a reference pathway through KEGG orthologs, so not all of it need apply to this organism.

Reactions:
- (5S,6S)-6-Amino-5-hydroxycyclohexa-1,3-diene-1-carboxylate <=> (1R,6S)-6-Amino-5-oxocyclohex-2-ene-1-carboxylate (R09707, EC 5.3.3.17). Catalysed by trans-2,3-dihydro-3-hydroxyanthranilate isomerase: GQA70_14150.
- 5-Methylphenazine-1-carboxylate => Pyocyanine. 5-Methylphenazine-1-carboxylate + NADH + Oxygen <=> Pyocyanine + NAD+ + CO2 + H2O (R11346, EC 1.14.13.218). Catalysed by 5-methylphenazine-1-carboxylate 1-monooxygenase: GQA70_14325.
- Chorismate => Anthranilate. Chorismate + L-Glutamine <=> Anthranilate + Pyruvate + L-Glutamate (R00986, EC 4.1.3.27). Catalysed by anthranilate synthase component I: GQA70_09240; anthranilate synthase component II: GQA70_08455.
- Phenazine-1-carboxylate => 1-Hydroxyphenazine. Phenazine-1-carboxylate + NADH + Oxygen + H+ <=> 1-Hydroxyphenazine + NAD+ + CO2 + H2O (R11578, EC 1.14.13.218). Catalysed by 5-methylphenazine-1-carboxylate 1-monooxygenase: GQA70_14325.

This pathway is Phenazine biosynthesis - Ponticoccus alexandrii.
KEGG pathway palx00405
Class: Metabolism > Biosynthesis of other secondary metabolites
